Organism: Tenacibaculum aiptasiae. Proteins placed by automatic annotation (unreviewed entries).

Member: enoyl-[acyl-carrier-protein] reductase (NADH) (EC 1.3.1.9); trans-2-enoyl-CoA reductase (NAD(+)) (EC 1.3.1.44). Genes: fabV (F7018_09555, A0A7J5ALE0)
  a 2,3-saturated acyl-[ACP] + NAD(+) = a (2E)-enoyl-[ACP] + NADH + H(+) [RHEA:10240]
  a 2,3-saturated acyl-CoA + NAD(+) = a (2E)-enoyl-CoA + NADH + H(+) [RHEA:18177]
Member: beta-ketoacyl-[acyl-carrier-protein] synthase III (EC 2.3.1.180). Genes: fabH (F7018_05760, A0A7J5AQC7), fabH (F7018_02795, A0A7J5AU18)
  malonyl-[ACP] + acetyl-CoA + H(+) = 3-oxobutanoyl-[ACP] + CO2 + CoA [RHEA:12080]
Member: 3-oxoacyl-[acyl-carrier-protein] reductase (EC 1.1.1.100). Genes: fabG (F7018_03340, A0A7J5AP41)
  a (3R)-hydroxyacyl-[ACP] + NADP(+) = a 3-oxoacyl-[ACP] + NADPH + H(+) [RHEA:17397]
Member: beta-ketoacyl-[acyl-carrier-protein] synthase I (EC 2.3.1.41); beta-ketoacyl-[acyl-carrier-protein] synthase II (EC 2.3.1.179). Genes: fabF (F7018_07185, A0A7J5AMS6)
  a fatty acyl-[ACP] + malonyl-[ACP] + H(+) = a 3-oxoacyl-[ACP] + holo-[ACP] + CO2 [RHEA:22836]
  (9Z)-hexadecenoyl-[ACP] + malonyl-[ACP] + H(+) = 3-oxo-(11Z)-octadecenoyl-[ACP] + holo-[ACP] + CO2 [RHEA:55040]
Other members. Genes: acpP (F7018_07190, A0A7J5AMT3), accB (F7018_02790, A0A7J5AV87)

Pathway: fatty acid biosynthesis (lipid metabolism) in Tenacibaculum aiptasiae.
